Cobalamine/B12 biosynthesis in Thermanaerovibrio acidaminovorans DSM 6589

Genome GCF_000024905.1 (Synergistota); 19 of 24 orthologous groups present.

- CysG, Uroporphyrinogen-III C-methyltransferase (COG0007; EC 2.1.1.107): TACI_RS00215 (WP_012868799.1, 494 aa)
- CobF, Precorrin-2 methylase (COG2243; EC 2.1.1.130): TACI_RS00240 (WP_278007110.1, 231 aa)
- CobJ, Precorrin-3B methylase (COG1010; EC 2.1.1.131): TACI_RS00245 (WP_012868805.1, 824 aa)
- CobM, Precorrin-4 methylase (COG2875; EC 2.1.1.133;EC 2.1.1.271): TACI_RS00250 (WP_012868806.1, 255 aa)
- CobK, Precorrin-6x reductase (COG2099; EC 1.3.1.54): TACI_RS00245 (WP_012868805.1, 824 aa)
- CobL, Precorrin-6B methylase 1 (COG2241; EC 2.1.1.132): TACI_RS00255 (WP_012868807.1, 412 aa)
- CobL, Precorrin-6B methylase 2 (COG2242; EC 2.1.1.132): TACI_RS00255 (WP_012868807.1, 412 aa)
- CobH, Precorrin-8X methylmutase CbiC/CobH (COG2082; EC 5.4.99.61): TACI_RS00275 (WP_012868811.1, 208 aa)
- CobB, Cobyrinic acid a,c-diamide synthase (COG1797; EC 6.3.5.9;EC6.3.5.11): TACI_RS00305 (WP_012868817.1, 954 aa), TACI_RS08690 (WP_012870399.1, 445 aa)
- BtuR, ATP:corrinoid adenosyltransferase (COG2109; EC 2.5.1.17): TACI_RS00620 (WP_165442279.1, 169 aa)
- PduO, Cob(II)alamin adenosyltransferase (COG2096; EC 2.5.1.17): TACI_RS02765 (WP_012869304.1, 170 aa)
- CobQ, Cobyric acid synthase (COG1492; EC 6.3.5.10): TACI_RS00305 (WP_012868817.1, 954 aa)
- CbiB, Cobalamin biosynthesis protein CobD/CbiB (COG1270; EC 6.3.1.10): TACI_RS02780 (WP_242601142.1, 332 aa)
- CobU, Adenosyl cobinamide kinase/adenosyl cobinamide phosphate guanylyltransferase (COG2087; EC 2.7.7.62;EC 2.7.1.156): TACI_RS08905 (WP_012870442.1, 183 aa)
- CobS, Cobalamin synthase CobS (adenosylcobinamide-GDP ribazoletransferase) (COG0368; EC 2.7.8.26): TACI_RS08900 (WP_012870441.1, 250 aa)
- CbiK, Cobalamin biosynthesis protein CbiK, Co2+ chelatase (COG4822; EC 4.99.1.3): TACI_RS00270 (WP_012868810.1, 300 aa)
- CbiG, Cobalt-precorrin 5A hydrolase (COG2073; EC 3.7.1.12): TACI_RS00245 (WP_012868805.1, 824 aa)
- CbiD, Cobalt-precorrin-5B methyltransferase (COG1903; EC 2.1.1.195): TACI_RS00260 (WP_164925059.1, 361 aa)
- CobT, NaMN:DMB phosphoribosyltransferase (COG2038; EC 2.4.2.21): TACI_RS02630 (WP_012869277.1, 336 aa)
Not found in this genome: CobN (COG1429), CobT2 (COG4547), CobY (COG2266), SirB (COG2138), CbiZ (COG1865)
